Bradyrhizobium diazoefficiens XF1

Carbohydrate-active enzymes of this genome, by CAZy family (locus or protein name [GenBank protein]).
Taxonomy ID: 1355477
Lineage: cellular organisms; Bacteria; Pseudomonadati; Pseudomonadota; Alphaproteobacteria; Hyphomicrobiales; Nitrobacteraceae; Bradyrhizobium
Glycoside Hydrolases (GH) in 46 proteins; GlycosylTransferases (GT) in 65 proteins; Carbohydrate Esterases (CE) in 6 proteins; Carbohydrate-Binding Modules (CBM) in 5 proteins

GH1
  XF1B_14790 (BgL) [BCE18798.1]
  XF1B_67100 [BCE24029.1]
GH3
  XF1B_52920 [BCE22611.1]
  XF1B_82540 [BCE25573.1]
GH5
  XF1B_36230 [BCE20942.1]
GH10
  XF1B_24110 (XynA) [BCE19730.1]
GH12
  XF1B_17750 [BCE19094.1]
  XF1B_20660 [BCE19385.1]
GH13
  XF1B_09910 (AglA) [BCE18310.1]
  XF1B_09920 [BCE18311.1]
  XF1B_73290 [BCE24648.1]
  XF1B_73300 [BCE24649.1]
  XF1B_73340 [BCE24653.1]
GH15
  XF1B_73270 [BCE24646.1]
GH16
  XF1B_14780 [BCE18797.1]
GH17
  XF1B_51690 (NdvC) [BCE22488.1]
GH17+GT2
  XF1B_51710 (NdvB) [BCE22490.1]
GH23
  XF1B_22920 [BCE19611.1]
  XF1B_60010 [BCE23320.1]
  XF1B_72150 [BCE24534.1]
  XF1B_53090 [BCE22628.1]
  XF1B_29490 [BCE20268.1]
  XF1B_56890 [BCE23008.1]
  XF1B_56250 [BCE22944.1]
  XF1B_00370 (fragment) [BCE17356.1]
GH28
  XF1B_20880 [BCE19407.1]
GH39
  XF1B_25860 [BCE19905.1]
GH77
  XF1B_73280 [BCE24647.1]
GH79
  XF1B_73670 [BCE24686.1]
GH102
  XF1B_07390 [BCE18058.1]
GH103
  XF1B_41240 [BCE21443.1]
  XF1B_26590 [BCE19978.1]
  XF1B_79500 [BCE25269.1]
  XF1B_16250 [BCE18944.1]
  XF1B_72470 [BCE24566.1]
  XF1B_46930 [BCE22012.1]
  XF1B_52610 [BCE22580.1]
GH130
  XF1B_56930 [BCE23012.1]
GH176
  XF1B_30000 [BCE20319.1]
GH186
  XF1B_04470 (OpgG) [BCE17766.1]
GHnc
  XF1B_25810 [BCE19900.1]
  XF1B_74230 [BCE24742.1]
  XF1B_83310 [BCE25650.1]
GT1
  XF1B_29330 [BCE20252.1]
GT2
  XF1B_04480 (OpgH) [BCE17767.1]
  XF1B_61220 [BCE23441.1]
  XF1B_82100 (ExoU) [BCE25529.1]
  XF1B_33600 [BCE20679.1]
  XF1B_81620 [BCE25481.1]
  XF1B_82110 (ExoM) [BCE25530.1]
  XF1B_26610 [BCE19980.1]
  XF1B_72680 [BCE24587.1]
  XF1B_49630 [BCE22282.1]
GT4
  XF1B_25890 [BCE19908.1]
  XF1B_29980 [BCE20317.1]
  XF1B_69310 [BCE24250.1]
  XF1B_36170 [BCE20936.1]
  XF1B_39060 (fragment) [BCE21225.1]
  XF1B_46240 [BCE21943.1]
  XF1B_71960 [BCE24515.1]
  XF1B_68460 [BCE24165.1]
  XF1B_87370 (GtrA) [BCE26056.1]
  XF1B_64300 (LpcC) [BCE23749.1]
  XF1B_69380 [BCE24257.1]
  XF1B_25840 [BCE19903.1]
  XF1B_56950 [BCE23014.1]
  XF1B_69330 [BCE24252.1]
  XF1B_55330 [BCE22852.1]
  XF1B_46220 [BCE21941.1]
  XF1B_69230 [BCE24242.1]
  XF1B_25880 [BCE19907.1]
  XF1B_64000 [BCE23719.1]
  XF1B_82850 [BCE25604.1]
  XF1B_39050 [BCE21224.1]
  XF1B_64870 [BCE23806.1]
  XF1B_25820 [BCE19901.1]
  XF1B_25850 [BCE19904.1]
GT5
  XF1B_30250 (Glga1) (fragment) [BCE20344.1]
  XF1B_70080 (Glga2) [BCE24327.1]
GT9
  XF1B_64290 (RfaF) [BCE23748.1]
GT19
  XF1B_54000 (LpxB) [BCE22719.1]
GT20
  XF1B_03230 (OtsA) [BCE17642.1]
GT23
  XF1B_21190 (fragment) [BCE19438.1]
GT26
  XF1B_82140 (ExoT) [BCE25533.1]
GT28
  XF1B_71630 (MurG) [BCE24482.1]
GT30
  XF1B_81500 (KdtA) [BCE25469.1]
GT32
  XF1B_05870 [BCE17906.1]
GT35
  XF1B_87100 (GlgP) [BCE26029.1]
GT39
  XF1B_26210 [BCE19940.1]
GT41
  XF1B_49740 [BCE22293.1]
  XF1B_61060 [BCE23425.1]
  XF1B_49730 [BCE22292.1]
  XF1B_49720 [BCE22291.1]
  XF1B_56290 [BCE22948.1]
GT51
  XF1B_49600 [BCE22279.1]
  XF1B_46150 (MrcA) [BCE21934.1]
  XF1B_10010 (PbpC) [BCE18320.1]
  XF1B_33500 [BCE20669.1]
  XF1B_10370 (MtgA) [BCE18356.1]
GT119
  XF1B_71640 (FtsW) [BCE24483.1]
GT121
  XF1B_64260 [BCE23745.1]
  XF1B_39120 [BCE21231.1]
  XF1B_46210 [BCE21940.1]
GTnc
  XF1B_64240 [BCE23743.1]
  XF1B_64850 [BCE23804.1]
  XF1B_27330 [BCE20052.1]
  XF1B_33090 [BCE20628.1]
CE4
  XF1B_57300 [BCE23049.1]
  XF1B_66950 [BCE24014.1]
  XF1B_44430 [BCE21762.1]
  XF1B_57290 [BCE23048.1]
  XF1B_06590 [BCE17978.1]
CE8
  XF1B_20890 [BCE19408.1]
CBM48+GH13
  XF1B_73330 (fragment) [BCE24652.1]
  XF1B_73320 (GlgX) [BCE24651.1]
  XF1B_73310 (GlgB) [BCE24650.1]
CBM50
  XF1B_03620 [BCE17681.1]
CBM50+CBM50
  XF1B_52810 [BCE22600.1]